MapMan bin: Cell cycle organisation > DNA replication > telomere replication > telomerase ribonucleoprotein complex > reverse transcriptase protein component TERT
Species: Vanilla planifolia
Database: MapMan bin assignment (PLAZA 5.0)
Identifier: 13.2.5.1.1
Parent bin: Cell cycle organisation > DNA replication > telomere replication > telomerase ribonucleoprotein complex

Genes assigned to this bin (2):
- HPP92_011265
- HPP92_011342
